Pathway: Phenylalanine metabolism - Jatrophihabitans cynanchi
KEGG pathway jcy00360
Organism: Jatrophihabitans cynanchi (Prokaryotes > Bacteria > Actinomycetota > Jatrophihabitans)
The steps and any description are KEGG's general ones. This genome's genes are matched to them by orthology.
Only part of this genome's gene assignments is listed here.
Class: Metabolism > Amino acid metabolism

Phenylacetate degradation, phenylaxetate => acetyl-CoA/succinyl-CoA (module M00878, partly present)
Step 1: Phenylacetic acid => Phenylacetyl-CoA. ATP + Phenylacetic acid + CoA <=> AMP + Diphosphate + Phenylacetyl-CoA (R02539, EC 6.2.1.30). Catalysed by phenylacetate-CoA ligase: paaF (M6B22_15790).
Step 2: Phenylacetyl-CoA => 2-(1,2-Epoxy-1,2-dihydrophenyl)acetyl-CoA. Phenylacetyl-CoA + Oxygen + NADPH + H+ <=> 2-(1,2-Epoxy-1,2-dihydrophenyl)acetyl-CoA + H2O + NADP+ (R09838, EC 1.14.13.149). Catalysed by ring-1,2-phenylacetyl-CoA epoxidase subunit PaaA: paaA (M6B22_15765); ring-1,2-phenylacetyl-CoA epoxidase subunit PaaB: paaB (M6B22_15770); ring-1,2-phenylacetyl-CoA epoxidase subunit PaaC: paaC (M6B22_15775); ring-1,2-phenylacetyl-CoA epoxidase subunit PaaD: paaJ (M6B22_15780); ring-1,2-phenylacetyl-CoA epoxidase subunit PaaE: paaK (M6B22_15785).
Step 3: 2-(1,2-Epoxy-1,2-dihydrophenyl)acetyl-CoA <=> 2-Oxepin-2(3H)-ylideneacetyl-CoA (R09837, EC 5.3.3.18). Catalysed by 2-(1,2-epoxy-1,2-dihydrophenyl)acetyl-CoA isomerase: M6B22_16280, M6B22_17315.
Step 4: 2-Oxepin-2(3H)-ylideneacetyl-CoA => 3-Oxo-5,6-dehydrosuberyl-CoA semialdehyde. 2-Oxepin-2(3H)-ylideneacetyl-CoA + H2O <=> 3-Oxo-5,6-dehydrosuberyl-CoA semialdehyde (R09836, EC 3.3.2.12). Catalysed by oxepin-CoA hydrolase / 3-oxo-5,6-dehydrosuberyl-CoA semialdehyde dehydrogenase: paaZ (M6B22_15760).
Step 5: 3-Oxo-5,6-dehydrosuberyl-CoA semialdehyde => 3-Oxo-5,6-dehydrosuberyl-CoA. 3-Oxo-5,6-dehydrosuberyl-CoA semialdehyde + NADP+ + H2O <=> 3-Oxo-5,6-dehydrosuberyl-CoA + NADPH + H+ (R09820, EC 1.2.1.91). Catalysed by oxepin-CoA hydrolase / 3-oxo-5,6-dehydrosuberyl-CoA semialdehyde dehydrogenase: paaZ.
Step 6: 3-Oxo-5,6-dehydrosuberyl-CoA => 5-Carboxy-2-pentenoyl-CoA. 3-Oxo-5,6-dehydrosuberyl-CoA + CoA <=> 5-Carboxy-2-pentenoyl-CoA + Acetyl-CoA (R09839, EC 2.3.1.223). Catalysed by 2-(1,2-epoxy-1,2-dihydrophenyl)acetyl-CoA isomerase: M6B22_16280, M6B22_17315.
Step 7: 5-Carboxy-2-pentenoyl-CoA => (3S)-3-Hydroxyadipyl-CoA. 5-Carboxy-2-pentenoyl-CoA + H2O <=> (3S)-3-Hydroxyadipyl-CoA (R06942, EC 4.2.1.17). Catalysed by enoyl-CoA hydratase: M6B22_03960, M6B22_16265.
Step 8: (3S)-3-Hydroxyadipyl-CoA => 3-Oxoadipyl-CoA. (3S)-3-Hydroxyadipyl-CoA + NAD+ <=> 3-Oxoadipyl-CoA + NADH + H+ (R06941, EC 1.1.1.157). Catalysed by 3-hydroxybutyryl-CoA dehydrogenase: M6B22_06380, M6B22_06385, M6B22_19780.
Step 9: 3-Oxoadipyl-CoA => Succinyl-CoA. Reaction R00829.

Further reactions
trans-Cinnamate => cis-3-(3-Carboxyethenyl)-3,5-cyclohexadiene-1,2-diol. trans-Cinnamate + Oxygen + NADH + H+ <=> cis-3-(3-Carboxyethenyl)-3,5-cyclohexadiene-1,2-diol + NAD+ (R06783, EC 1.14.12.19). Catalysed by 3-phenylpropionate/trans-cinnamate dioxygenase ferredoxin reductase component: M6B22_05705, M6B22_18595.
2-Hydroxy-2,4-pentadienoate => 4-Hydroxy-2-oxopentanoate. 2-Hydroxy-2,4-pentadienoate + H2O <=> 4-Hydroxy-2-oxopentanoate (R02601, EC 4.2.1.80). Catalysed by 2-keto-4-pentenoate hydratase: M6B22_02765.
4-Hydroxy-2-oxopentanoate => Acetaldehyde. Acetaldehyde + Pyruvate <=> 4-Hydroxy-2-oxopentanoate (R00750, EC 4.1.3.39). Catalysed by 4-hydroxy 2-oxovalerate aldolase: dmpG (M6B22_02775).
Acetaldehyde <=> Acetyl-CoA. Acetaldehyde + CoA + NAD+ <=> Acetyl-CoA + NADH + H+ (R00228, EC 1.2.1.10). Catalysed by acetaldehyde dehydrogenase: M6B22_02770.
Phenylpropanoate => cis-3-(Carboxy-ethyl)-3,5-cyclo-hexadiene-1,2-diol. Phenylpropanoate + Oxygen + NADH + H+ <=> cis-3-(Carboxy-ethyl)-3,5-cyclo-hexadiene-1,2-diol + NAD+ (R06782, EC 1.14.12.19). Catalysed by 3-phenylpropionate/trans-cinnamate dioxygenase ferredoxin reductase component: M6B22_05705, M6B22_18595.
Phenylacetyl-CoA => Phenylacetic acid. Phenylacetyl-CoA + H2O <=> Phenylacetic acid + CoA (R09840, EC 3.1.2.-). Catalysed by acyl-CoA thioesterase: paaI (M6B22_15755).
Phenylpyruvate <=> L-Phenylalanine. L-Phenylalanine + 2-Oxoglutarate <=> Phenylpyruvate + L-Glutamate (R00694, EC 2.6.1.1, 2.6.1.9). Catalysed by aspartate aminotransferase: M6B22_09090; histidinol-phosphate aminotransferase: hisC (M6B22_12215), M6B22_20230.
D-Phenylalanine => Phenylpyruvate. D-Phenylalanine + H2O + Quinone <=> Phenylpyruvate + Ammonia + Hydroquinone (R01374, EC 1.4.5.1). Catalysed by D-amino-acid dehydrogenase: M6B22_05935.
Phenylpyruvate => 2-Hydroxyphenylacetate. Phenylpyruvate + Oxygen <=> 2-Hydroxyphenylacetate + CO2 (R01372, EC 1.13.11.27). Catalysed by 4-hydroxyphenylpyruvate dioxygenase: hppD (M6B22_12205).
2-Phenylacetamide => Phenylacetic acid. 2-Phenylacetamide + H2O <=> Phenylacetic acid + Ammonia (R02540, EC 3.5.1.4). Catalysed by amidase: M6B22_00590, M6B22_04690, M6B22_05065, M6B22_06155, M6B22_06205, M6B22_09650, M6B22_17845.
L-Phenylalanine => 2-Phenylacetamide. L-Phenylalanine + Oxygen <=> 2-Phenylacetamide + CO2 (R00698, EC 1.11.1.21). Catalysed by catalase-peroxidase: katG (M6B22_11625).
L-Phenylalanine => Phenethylamine. L-Phenylalanine <=> Phenethylamine + CO2 (R00699, EC 4.1.1.28). Catalysed by aromatic-L-amino-acid/L-tryptophan decarboxylase: M6B22_03260.
Phenethylamine <=> Phenylacetaldehyde. Phenethylamine + Oxygen + H2O <=> Phenylacetaldehyde + Ammonia + Hydrogen peroxide (R02613, EC 1.4.3.4). Catalysed by monoamine oxidase: M6B22_18455.
Phenylethyl alcohol <=> Phenylacetaldehyde. Phenylethyl alcohol + NAD+ <=> Phenylacetaldehyde + NADH + H+ (R02611, EC 1.1.1.90). Catalysed by aryl-alcohol dehydrogenase: M6B22_10205.
